Clusters of the STRING functional association network
Organism: Lactobacillus acetotolerans
Each line gives the genes, then the name.

LBAT_0321, LBAT_0322, LBAT_0531, LBAT_0580, LBAT_0581, LBAT_0582, LBAT_0727, LBAT_0739, LBAT_0740, LBAT_0741, LBAT_0742, LBAT_0743, LBAT_0744, LBAT_0759, LBAT_0760, LBAT_0761, LBAT_1104, LBAT_1105, LBAT_1107, LBAT_1248, LBAT_1335, LBAT_1336, LBAT_1337, LBAT_1339, LBAT_1340, LBAT_1341, LBAT_1344, LBAT_1440, LBAT_1441, LBAT_1442, LBAT_1443, LBAT_1468, LBAT_1469, LBAT_1470, LBAT_1471, LBAT_1472, LBAT_1473, LBAT_1474, LBAT_1494, LBAT_1527, LBAT_1528, LBAT_1529, LBAT_1539, LBAT_1540, LBAT_1541, LBAT_1542, LBAT_1579, LBAT_1580, LBAT_1581 -> Mixed, incl. ABC transporter-like, ATP-binding domain, and ABC-2 type transporter
LBAT_0531, LBAT_0739, LBAT_0740, LBAT_0741, LBAT_0742, LBAT_0743, LBAT_0744, LBAT_1104, LBAT_1105, LBAT_1107, LBAT_1344, LBAT_1440, LBAT_1441, LBAT_1442, LBAT_1443, LBAT_1468, LBAT_1469, LBAT_1470, LBAT_1471, LBAT_1472, LBAT_1473, LBAT_1474, LBAT_1527, LBAT_1528, LBAT_1529, LBAT_1579, LBAT_1580, LBAT_1581 -> Mixed, incl. MacB, ATP-binding domain, and ABC-2 type transporter
LBAT_1104, LBAT_1105, LBAT_1107, LBAT_1440, LBAT_1441, LBAT_1442, LBAT_1443, LBAT_1468, LBAT_1469, LBAT_1470, LBAT_1471, LBAT_1472, LBAT_1473, LBAT_1474, LBAT_1581 -> Mixed, incl. MacB, ATP-binding domain, and ABC3 transporter permease protein domain
LBAT_1104, LBAT_1105, LBAT_1107, LBAT_1468, LBAT_1469, LBAT_1470, LBAT_1471, LBAT_1581 -> MacB, ATP-binding domain, and Membrane component of ABC transporter, predicted
LBAT_0531, LBAT_0742, LBAT_0743, LBAT_0744, LBAT_1344, LBAT_1527, LBAT_1528, LBAT_1529, LBAT_1579, LBAT_1580 -> Mixed, incl. ABC-2 type transporter, and CAAX-box protein processing
LBAT_0531, LBAT_0742, LBAT_0743, LBAT_0744, LBAT_1527 -> Mixed, incl. ABC-2 type transporter, and ABC transporter
LBAT_0321, LBAT_0322, LBAT_0580, LBAT_0581, LBAT_0582, LBAT_0727, LBAT_0759, LBAT_0760, LBAT_0761, LBAT_1248, LBAT_1335, LBAT_1336, LBAT_1337, LBAT_1339, LBAT_1340, LBAT_1341, LBAT_1494, LBAT_1539, LBAT_1540, LBAT_1541, LBAT_1542 -> Mixed, incl. Extracellular region, and ABC-2 family transporter protein
LBAT_0580, LBAT_0581, LBAT_0582, LBAT_1248, LBAT_1335, LBAT_1336, LBAT_1337, LBAT_1339, LBAT_1340, LBAT_1341, LBAT_1494 -> Mixed, incl. ABC-2 family transporter protein, and Extracellular region
LBAT_1248, LBAT_1335, LBAT_1336, LBAT_1337, LBAT_1494 -> ABC-2 family transporter protein, and Rib domain
rimP, LBAT_0705, LBAT_0706, infB, rbfA, truB -> Mixed, incl. Ribosomal small subunit biogenesis, and tRNA pseudouridine synthesis
LBAT_0321, LBAT_0322, LBAT_0727, LBAT_1539, LBAT_1540, LBAT_1541, LBAT_1542 -> Mixed, incl. Cellular ketone metabolic process, and Hydrolase of X-linked nucleoside diphosphate N terminal
LBAT_0402, LBAT_0403, LBAT_0405, LBAT_0406, LBAT_0409, LBAT_0766, LBAT_1165, LBAT_1166, LBAT_1167, LBAT_1467, LBAT_1477, LBAT_1478 -> Mixed, incl. RelB antitoxin/Antitoxin DinJ, and DNA topoisomerase type I (single strand cut, ATP-independent) activity
LBAT_0766, LBAT_1165, LBAT_1166, LBAT_1167, LBAT_1477, LBAT_1478 -> DNA topoisomerase type I (single strand cut, ATP-independent) activity, and DNA methylation on adenine
LBAT_0403, LBAT_0405, LBAT_0406, LBAT_0409, LBAT_1467 -> Mixed, incl. Outer membrane, and RelB antitoxin/Antitoxin DinJ
LBAT_0046, LBAT_0047, LBAT_0048, LBAT_0049, LBAT_0050, LBAT_0105, LBAT_0106, LBAT_0107, LBAT_0108, LBAT_0175, LBAT_0176, LBAT_0177, LBAT_0178, LBAT_1255, LBAT_1510, LBAT_1511, LBAT_1512, LBAT_1568, LBAT_1569, LBAT_1570, LBAT_1571, LBAT_1582, LBAT_1583, LBAT_1584, LBAT_1618, LBAT_1619, LBAT_1624 -> Mostly uncharacterized, incl. Toxin-antitoxin complex, and Ferritin-like
LBAT_0046, LBAT_0047, LBAT_0048, LBAT_0049, LBAT_0050, LBAT_0105, LBAT_0106, LBAT_0107, LBAT_0108, LBAT_0175, LBAT_0176, LBAT_0177, LBAT_0178, LBAT_1619 -> Mixed, incl. Toxin-antitoxin complex, and HTH ArsR-type DNA-binding domain
LBAT_0048, LBAT_0105, LBAT_0106, LBAT_0107, LBAT_0108 -> HTH ArsR-type DNA-binding domain, and Toxin-antitoxin system, YafQ-like toxin
LBAT_0175, LBAT_0176, LBAT_0177, LBAT_0178, LBAT_1619 -> Toxin-antitoxin complex, and Alkylbase DNA N-glycosylase activity
LBAT_1255, LBAT_1510, LBAT_1511, LBAT_1512, LBAT_1568, LBAT_1569, LBAT_1570, LBAT_1571, LBAT_1582, LBAT_1583, LBAT_1584, LBAT_1618, LBAT_1624 -> Mixed, incl. Ferritin-like, and P-type ATPase, subfamily IB
LBAT_1255, LBAT_1510, LBAT_1511, LBAT_1512, LBAT_1618 -> MerR-type HTH domain, and Ferritin-like
LBAT_0135, LBAT_0136, LBAT_0137, LBAT_0583, LBAT_0584, LBAT_0585, LBAT_0587, LBAT_0588, LBAT_0589, LBAT_0590, LBAT_0718, LBAT_0746, LBAT_0948, LBAT_0972, nadK, LBAT_1282, nadE, LBAT_1333, LBAT_1334, LBAT_1351, LBAT_1352, LBAT_1354, LBAT_1513, LBAT_1514, LBAT_1515, LBAT_1516, LBAT_1517, LBAT_1518, LBAT_1519, LBAT_1520, LBAT_1521 -> Mixed, incl. Nicotinate and nicotinamide metabolism, and GNAT domain
LBAT_0135, LBAT_0136, LBAT_0137, LBAT_0583, LBAT_0584, LBAT_0585, LBAT_0587, LBAT_0588, LBAT_0589, LBAT_0590, LBAT_0948, LBAT_0972, nadK, LBAT_1282, nadE, LBAT_1513, LBAT_1514, LBAT_1515, LBAT_1516, LBAT_1517, LBAT_1518, LBAT_1519, LBAT_1520, LBAT_1521 -> Mixed, incl. Nicotinate and nicotinamide metabolism, and Detoxification
LBAT_0135, LBAT_0136, LBAT_0137, LBAT_0583, LBAT_0584, LBAT_0585, LBAT_0587, LBAT_0588, LBAT_0589, LBAT_0590, LBAT_0948, LBAT_0972, nadK, LBAT_1282, nadE -> Mixed, incl. Nicotinate and nicotinamide metabolism, and Detoxification
LBAT_0137, LBAT_0590, LBAT_0948, LBAT_0972, nadK, nadE -> Nicotinate and nicotinamide metabolism
LBAT_0583, LBAT_0584, LBAT_0585, LBAT_0587, LBAT_0588, LBAT_0589 -> Mixed, incl. Detoxification, and Acyltransferase family
LBAT_0241, metG, pyrG, lysS, gltX, alaS, leuS, argS, pheS, pheT, greA-2, proS, hisS, aspS, topA, ileS, serS -> aminoacyl-tRNA ligase activity
LBAT_1513, LBAT_1514, LBAT_1515, LBAT_1516, LBAT_1517 -> Enoyl-(Acyl carrier protein) reductase, and AhpD-like
metG, pyrG, lysS, gltX, alaS, leuS, argS, proS, hisS, aspS, topA, ileS -> aminoacyl-tRNA ligase activity
LBAT_0718, LBAT_0746, LBAT_1333, LBAT_1334, LBAT_1351, LBAT_1352, LBAT_1354 -> Mixed, incl. Acetyltransferase (GNAT) family, and Amino acid permease/ SLC12A domain
LBAT_0139, LBAT_0140, LBAT_0141, LBAT_0142, LBAT_0143, LBAT_0719 -> Cardiolipin synthase, and Protein of unknown function DUF2252
LBAT_0077, LBAT_0078, LBAT_0079, LBAT_0080, LBAT_0397, LBAT_0398, LBAT_0399, LBAT_0400, LBAT_0401, LBAT_0498, LBAT_0499, LBAT_0500, LBAT_0501, LBAT_0502, LBAT_0503, LBAT_0782, LBAT_0784, LBAT_0790, LBAT_0791, LBAT_0792, LBAT_0793, LBAT_0794, LBAT_0795, LBAT_0796, LBAT_0797, LBAT_0798, LBAT_0799, LBAT_0800, LBAT_0801, LBAT_0810, LBAT_0811, LBAT_0812, LBAT_0813, LBAT_0814, LBAT_0818, LBAT_0819, LBAT_0820, LBAT_0821, citD, LBAT_0823, LBAT_0824, LBAT_0825, LBAT_0826, LBAT_0967, LBAT_1382, LBAT_1383, LBAT_1420, LBAT_1421, LBAT_1422, LBAT_1460, LBAT_1461, LBAT_1462, LBAT_1463 -> Mixed, incl. Two-component system, and FMN-binding
LBAT_0077, LBAT_0078, LBAT_0080, LBAT_0498, LBAT_0499, LBAT_0500, LBAT_0501, LBAT_0502, LBAT_0503, LBAT_0782, LBAT_0784, LBAT_0790, LBAT_0791, LBAT_0792, LBAT_0793, LBAT_0794, LBAT_0795, LBAT_0796, LBAT_0797, LBAT_0798, LBAT_0799, LBAT_0800, LBAT_0801, LBAT_0967, LBAT_1382, LBAT_1383, LBAT_1420, LBAT_1421, LBAT_1422, LBAT_1460, LBAT_1461, LBAT_1462, LBAT_1463 -> Mixed, incl. FMN-binding, and Carbohydrate binding
LBAT_0077, LBAT_0078, LBAT_0080, LBAT_0782, LBAT_0784, LBAT_0790, LBAT_0791, LBAT_0792, LBAT_0793, LBAT_0794, LBAT_0795, LBAT_0796, LBAT_0797, LBAT_0798, LBAT_0799, LBAT_0800, LBAT_0801, LBAT_1382, LBAT_1383, LBAT_1460, LBAT_1461, LBAT_1462, LBAT_1463 -> Mixed, incl. FMN-binding, and PAS domain
LBAT_0077, LBAT_0078, LBAT_0080, LBAT_0796, LBAT_0797, LBAT_1382, LBAT_1383, LBAT_1460, LBAT_1461, LBAT_1462, LBAT_1463 -> Mixed, incl. FMN-binding, and PAS domain
LBAT_0078, LBAT_0080, LBAT_0796, LBAT_0797, LBAT_1462, LBAT_1463 -> FMN-binding, and NADPH-dependent FMN reductase
metG, gltX, argS, proS, ileS -> tRNA synthetases class I (C) catalytic domain, and DALR anticodon binding
LBAT_0790, LBAT_0791, LBAT_0792, LBAT_0793, LBAT_0794, LBAT_0795 -> Mannosidase activity, and Protein of unknown function DUF285
LBAT_0498, LBAT_0499, LBAT_0500, LBAT_0501, LBAT_0502, LBAT_0503, LBAT_0967, LBAT_1420, LBAT_1421, LBAT_1422 -> Mixed, incl. Copper ion binding, and Pfam phage integrase family
LBAT_0498, LBAT_0499, LBAT_0500, LBAT_0501, LBAT_0502 -> Pfam phage integrase family, and Helix-turn-helix XRE-family like proteins
LBAT_0079, LBAT_0397, LBAT_0398, LBAT_0399, LBAT_0400, LBAT_0401, LBAT_0810, LBAT_0811, LBAT_0812, LBAT_0813, LBAT_0814, LBAT_0818, LBAT_0819, LBAT_0820, LBAT_0821, citD, LBAT_0823, LBAT_0824, LBAT_0825, LBAT_0826 -> Mixed, incl. Defense response, and Oxo-acid-lyase activity
